# Biotin metabolism - Kocuria flava
KEGG pathway kfv00780
Organism: Kocuria flava (Prokaryotes > Bacteria > Actinomycetota > Kocuria)
Genes are placed on KEGG's reference pathway by orthology. The organism may not use every step.
Class: Metabolism > Metabolism of cofactors and vitamins

## Reactions
- Malonyl-[acp] methyl ester => 3-Ketoglutaryl-[acp] methyl ester. Malonyl-[acp] methyl ester + Malonyl-[acyl-carrier protein] <=> 3-Ketoglutaryl-[acp] methyl ester + CO2 + Acyl-carrier protein (R10115, EC 2.3.1.179). Catalysed by 3-oxoacyl-[acyl-carrier-protein] synthase II: AS188_12160.
- 3-Ketoglutaryl-[acp] methyl ester => 3-Hydroxyglutaryl-[acp] methyl ester. 3-Ketoglutaryl-[acp] methyl ester + NADPH + H+ <=> 3-Hydroxyglutaryl-[acp] methyl ester + NADP+ (R10116, EC 1.1.1.100). Catalysed by 3-oxoacyl-[acyl-carrier protein] reductase: AS188_08070, AS188_09780, AS188_10465.
- Glutaryl-[acp] methyl ester => 3-Ketopimeloyl-[acp] methyl ester. Glutaryl-[acp] methyl ester + Malonyl-[acyl-carrier protein] <=> 3-Ketopimeloyl-[acp] methyl ester + CO2 + Acyl-carrier protein (R10119, EC 2.3.1.179). Catalysed by 3-oxoacyl-[acyl-carrier-protein] synthase II: AS188_12160.
- 3-Ketopimeloyl-[acp] methyl ester => 3-Hydroxypimeloyl-[acp] methyl ester. 3-Ketopimeloyl-[acp] methyl ester + NADPH + H+ <=> 3-Hydroxypimeloyl-[acp] methyl ester + NADP+ (R10120, EC 1.1.1.100). Catalysed by 3-oxoacyl-[acyl-carrier protein] reductase: AS188_08070, AS188_09780, AS188_10465.
- Biotin => Biotinyl-5'-AMP. ATP + Biotin <=> Diphosphate + Biotinyl-5'-AMP (R01074, EC 6.3.4.15). Catalysed by BirA family transcriptional regulator, biotin operon repressor / biotin---[acetyl-CoA-carboxylase] ligase: AS188_08030.
- Biotinyl-5'-AMP => Holo-[carboxylase]. Biotinyl-5'-AMP + Apo-[carboxylase] <=> AMP + Holo-[carboxylase] (R05145, EC 6.3.4.15). Catalysed by BirA family transcriptional regulator, biotin operon repressor / biotin---[acetyl-CoA-carboxylase] ligase: AS188_08030.
